Lysine biosynthesis in unclassified Holdemanella (metagenomic species pangenome msp_1240)
Subsystem of Gut microbiome atlas model msp_1240, a genome-scale metabolic model of unclassified Holdemanella (metagenomic species pangenome msp_1240). It holds 10 reactions.
The model file names no subsystems; reactions are grouped by the subsystem or pathway that their identifiers have in BiGG, VMH, KEGG or MetaCyc, so a group may be only a fragment of its pathway.

- H2O + N-acetyl-LL-2,6-diaminopimelate => Acetate + LL-2,6-Diaminopimelate in the cytosol. N6-Acetyl-LL-2,6-diaminoheptanedioate amidohydrolase (EC 3.5.1.47), no gene assigned.
- H2O + N-Succinyl-L-2,6-diaminopimelate <=> Succinate + LL-2,6-Diaminopimelate in the cytosol. N-Succinyl-LL-2,6-diaminoheptanedioate amidohydrolase (EC 3.5.1.18), no gene assigned.
- LL-2,6-Diaminopimelate <=> meso-2,6-Diaminopimelate in the cytosol. LL-2,6-Diaminoheptanedioate 2-epimerase (EC 5.1.1.7), no gene assigned.
- ATP + meso-2,6-Diaminopimelate + UDP-N-acetylmuramoyl-L-alanyl-D-glutamate => ADP + Phosphate + H+ + UDP-N-acetylmuramoyl-L-alanyl-D-gamma-glutamyl-meso-2-6-diaminopimelate in the cytosol. UDP-N-acetylmuramoyl-L-alanyl-D-glutamate:meso-2,6- (EC 6.3.2.13), no gene assigned.
- ATP + Ala-Ala + UDP-N-acetylmuramoyl-L-alanyl-D-gamma-glutamyl-meso-2-6-diaminopimelate => ADP + Phosphate + H+ + UDP-N-acetylmuramoyl-L-alanyl-D-glutamyl-6-carboxy-L-lysyl-D-alanyl- D-alanine in the cytosol. UDP-N-acetylmuramoyl-L-alanyl-D-glutamyl-meso-2,6- (EC 6.3.2.10, 6.3.2.15), no gene assigned.
- CoA + N-Succinyl-L-2-amino-6-oxopimelate => H2O + Succinyl-CoA + tetrahydrodipicolinate in the cytosol. Succinyl-CoA:2,3,4,5-tetrahydropyridine-2,6-dicarboxylate (EC 2.3.1.117), no gene assigned.
- NAD + tetrahydrodipicolinate <=> NADH + H+ + Dihydrodipicolinate in the cytosol. 2,3,4,5-Tetrahydrodipicolinate:NAD+ oxidoreductase (EC 1.3.1.26), no gene assigned.
- NADP + tetrahydrodipicolinate <=> NADPH + H+ + Dihydrodipicolinate in the cytosol. 2,3,4,5-Tetrahydrodipicolinate:NADP+ oxidoreductase (EC 1.3.1.26), no gene assigned.
- H2O + Acetyl-CoA + tetrahydrodipicolinate <=> CoA + L-2-Acetamido-6-oxopimelate in the cytosol. Acetyl-CoA:L-2,3,4,5-tetrahydrodipicolinate N2-acetyltransferase (EC 2.3.1.89), no gene assigned.
- 2-Oxoglutarate + N-acetyl-LL-2,6-diaminopimelate <=> L-Glutamate + L-2-Acetamido-6-oxopimelate in the cytosol. Acetyl-L,L-diaminopimelate aminotransferase (EC 2.6.1.-), no gene assigned.